Organism: Phyllostachys edulis
Source: MapMan bin assignment (PLAZA 5.0)

Genes assigned to this bin (4):
PH02Gene07763, PH02Gene49362, PH02Gene40659, PH02Gene19691

MapMan bin: Nucleotide metabolism > purines > ribonucleotide (RN) anabolism > adenylosuccinate lyase
Identifier: 6.1.1.8
Parent bin: Nucleotide metabolism > purines > ribonucleotide (RN) anabolism
